Organism: Rattus norvegicus (translated from human by orthology)
Evidence: text mining, prediction, high-throughput screens or automatic expansion of pathway diagrams; not curated as such by hand

Text-mined or predicted regulation:
1. Prkdc acts on [this gene product] [NetworKIN; PMID 17570479]
2. Myc (Myc proto-oncogene protein) induces transcription of [this gene product] [ENCODE-proximal, ExTRI; PMID 20940401]
3. Transcription factors without a cited paper, each regulates transcription of [this gene product]: A0A8I5ZMQ8, A6IHU9, E2f4, Egr1, Ets1, Hnf4a, Tfap2c [PAZAR, DoRothEA confidence D]; A6HTZ6 [ENCODE-proximal]; Elf5 [JASPAR, ReMap, DoRothEA confidence C]

Target: A6HEE0
Identifier: A6HEE0